# Glycerolipid metabolism - Verrucomicrobia bacterium S94
KEGG pathway vbs00561
Organism: Verrucomicrobia bacterium S94 (Prokaryotes > Bacteria > Verrucomicrobiota > unclassified Verrucomicrobia)
Genes are placed on KEGG's reference pathway by orthology. The organism may not use every step.
Class: Metabolism > Lipid metabolism

[Reactions]
* 1-Acyl-sn-glycerol 3-phosphate => Phosphatidate. Phosphatidate + CoA <=> 1-Acyl-sn-glycerol 3-phosphate + Acyl-CoA (R02241, EC 2.3.1.51). Catalysed by 1-acyl-sn-glycerol-3-phosphate acyltransferase: EGM51_05870.
* Glycerol => sn-Glycerol 3-phosphate. ATP + Glycerol <=> ADP + sn-Glycerol 3-phosphate (R00847, EC 2.7.1.30). Catalysed by glycerol kinase: glpK (EGM51_04255).
* Acyl phosphate + sn-Glycerol 3-phosphate => 1-Acyl-sn-glycerol 3-phosphate. Acyl phosphate + sn-Glycerol 3-phosphate <=> 1-Acyl-sn-glycerol 3-phosphate + Orthophosphate (R12241, EC 2.3.1.275). Catalysed by acyl phosphate:glycerol-3-phosphate acyltransferase: plsY (EGM51_08725), EGM51_13785.
* 1,2-Diacyl-sn-glycerol => 3-D-Glucosyl-1,2-diacylglycerol. UDP-glucose + 1,2-Diacyl-sn-glycerol <=> UDP + 3-D-Glucosyl-1,2-diacylglycerol (R02689, EC 2.4.1.315). Catalysed by processive 1,2-diacylglycerol beta-glucosyltransferase: EGM51_14200.
* 3-D-Glucosyl-1,2-diacylglycerol => Diglucosyldiacylglycerol. 3-D-Glucosyl-1,2-diacylglycerol + UDP-glucose <=> Diglucosyldiacylglycerol + UDP (R04377, EC 2.4.1.315). Catalysed by processive 1,2-diacylglycerol beta-glucosyltransferase: EGM51_14200.
* Digalactosyl-diacylglycerol => 1,2-Diacyl-3-beta-D-galactosyl-sn-glycerol. Digalactosyl-diacylglycerol + H2O <=> 1,2-Diacyl-3-beta-D-galactosyl-sn-glycerol + D-Galactose (R04470, EC 3.2.1.22). Catalysed by alpha-galactosidase: EGM51_06215, EGM51_03195.
* D-Glycerate => 2-Phospho-D-glycerate. D-Glycerate + ATP <=> 2-Phospho-D-glycerate + ADP (R08572, EC 2.7.1.165). Catalysed by glycerate 2-kinase: EGM51_10225.
* Glycerol <=> D-Glyceraldehyde. Glycerol + NADP+ <=> D-Glyceraldehyde + NADPH + H+ (R01041, EC 1.1.1.2). Catalysed by alcohol dehydrogenase (NADP+): EGM51_07885.
* Acyl-[acyl-carrier protein] => Acyl phosphate. Acyl-[acyl-carrier protein] + Orthophosphate <=> Acyl phosphate + Acyl-carrier protein (R12240, EC 2.3.1.274). Catalysed by phosphate acyltransferase: plsX (EGM51_03540).
